A KEGG organism pathway
Organism: Sulfolobus sp. E11-6 (Prokaryotes > Archaea > Thermoproteota > Sulfolobus)
Projected from a reference pathway through KEGG orthologs, so not all of it need apply to this organism.

[Reactions]
  D-Ribose 5-phosphate + D-Glyceraldehyde 3-phosphate + L-Glutamine => Pyridoxal phosphate. D-Ribose 5-phosphate + D-Glyceraldehyde 3-phosphate + L-Glutamine <=> Pyridoxal phosphate + L-Glutamate + 3 H2O + Orthophosphate (R10089, EC 4.3.3.6). Catalysed by pyridoxal 5'-phosphate synthase pdxS subunit: pdxS (GFS33_00635); pyridoxal 5'-phosphate synthase pdxT subunit: pdxT (GFS33_00630).
  O-Phospho-4-hydroxy-L-threonine => 4-Hydroxy-L-threonine. O-Phospho-4-hydroxy-L-threonine + H2O <=> 4-Hydroxy-L-threonine + Orthophosphate (R05086, EC 4.2.3.1). Catalysed by threonine synthase: GFS33_00940, GFS33_12900.

Name of this pathway: Vitamin B6 metabolism - Sulfolobus sp. E11-6
KEGG pathway sulo00750
Class: Metabolism > Metabolism of cofactors and vitamins

[Modules complete in this genome]
  Pyridoxal phosphate biosynthesis, R5P + glyceraldehyde-3P + glutamine => pyridoxal-P (M00916)
